MapMan bin: Cell cycle organisation > mitosis and meiosis > meiotic recombination > meiotic crossover > class I interference-sensitive crossover pathway > MSH4-MSH5 Holliday junction stabilizing heterodimer
Species: Lactuca sativa
Database: MapMan bin assignment (PLAZA 5.0)
Identifier: 13.3.5.5.1.2
Parent bin: Cell cycle organisation > mitosis and meiosis > meiotic recombination > meiotic crossover > class I interference-sensitive crossover pathway
Child terms with annotated genes: Cell cycle organisation > mitosis and meiosis > meiotic recombination > meiotic crossover > class I interference-sensitive crossover pathway > MSH4-MSH5 Holliday junction stabilizing heterodimer > component MSH4 (1); Cell cycle organisation > mitosis and meiosis > meiotic recombination > meiotic crossover > class I interference-sensitive crossover pathway > MSH4-MSH5 Holliday junction stabilizing heterodimer > component MSH5 (1)

Cell cycle organisation > mitosis and meiosis > meiotic recombination > meiotic crossover > class I interference-sensitive crossover pathway > MSH4-MSH5 Holliday junction stabilizing heterodimer > component MSH4 (1):
- Lsat_1_v5_gn_3_1200

Cell cycle organisation > mitosis and meiosis > meiotic recombination > meiotic crossover > class I interference-sensitive crossover pathway > MSH4-MSH5 Holliday junction stabilizing heterodimer > component MSH5 (1):
Lsat_1_v5_gn_9_90520
